Organism: Physcomitrium patens
Source: MapMan bin assignment (PLAZA 5.0)

Genes assigned to this bin (4):
LOC112284426 LOC112288329 LOC112291994 LOC112296159

MapMan bin: Phytohormone action > strigolactone > perception and signal transduction > signal transducer (KUF1)
Identifier: 11.9.2.4
Parent bin: Phytohormone action > strigolactone > perception and signal transduction
